Benzoate degradation - Deefgea tanakiae
KEGG pathway dtk00362
Organism: Deefgea tanakiae (Prokaryotes > Bacteria > Betaproteobacteria > Deefgea)
Genes are placed on KEGG's reference pathway by orthology. The organism may not use every step.
Class: Metabolism > Xenobiotics biodegradation and metabolism

## Reactions
* Cyclohexane-1-carboxylate => trans-4-Hydroxycyclohexanecarboxylate. Cyclohexane-1-carboxylate + 2 Reduced ferredoxin + Oxygen + 2 H+ <=> trans-4-Hydroxycyclohexanecarboxylate + 2 Oxidized ferredoxin + H2O (R13327, EC 1.14.15.40). Catalysed by ferredoxin, 2Fe-2S: fdx (K4H28_10255).
* 2-Hydroxymuconate <=> gamma-Oxalocrotonate (R03966, EC 5.3.2.6). Catalysed by 4-oxalocrotonate tautomerase: K4H28_08720.
* 3-Oxoadipyl-CoA => Succinyl-CoA + Acetyl-CoA. Succinyl-CoA + Acetyl-CoA <=> CoA + 3-Oxoadipyl-CoA (R00829, EC 2.3.1.16). Catalysed by acetyl-CoA acyltransferase: K4H28_05490.
* 3-Hydroxypimeloyl-CoA => 3-Oxopimeloyl-CoA. 3-Hydroxypimeloyl-CoA + NAD+ <=> 3-Oxopimeloyl-CoA + NADH + H+ (R05305, EC 1.1.1.35). Catalysed by 3-hydroxyacyl-CoA dehydrogenase: K4H28_05485.
* 3-Oxopimeloyl-CoA => Glutaryl-CoA. 3-Oxopimeloyl-CoA + CoA <=> Glutaryl-CoA + Acetyl-CoA (R05586, EC 2.3.1.16). Catalysed by acetyl-CoA acyltransferase: K4H28_05490.
* Acetoacetyl-CoA => Acetyl-CoA. 2 Acetyl-CoA <=> CoA + Acetoacetyl-CoA (R00238, EC 2.3.1.16, 2.3.1.9). Catalysed by acetyl-CoA C-acetyltransferase: K4H28_07465; acetyl-CoA acyltransferase: K4H28_05490.
